Pathway: Chloroalkane and chloroalkene degradation - Aurantimonas sp. HBX-1
KEGG pathway aub00625
Organism: Aurantimonas sp. HBX-1 (Prokaryotes > Bacteria > Alphaproteobacteria > Aurantimonas)
Genes are placed on KEGG's reference pathway by orthology. The organism may not use every step.
Only part of this genome's gene assignments is listed here.
Class: Metabolism > Xenobiotics biodegradation and metabolism

Reactions:
* Chloroacetic acid => Glycolate. Chloroacetic acid + H2O <=> Glycolate + Hydrochloric acid (R05287, EC 3.8.1.2). Catalysed by 2-haloacid dehalogenase: LXB15_03945.
* trans-3-Chloro-2-propene-1-ol => trans-3-Chloroallyl aldehyde. trans-3-Chloro-2-propene-1-ol + NAD+ <=> trans-3-Chloroallyl aldehyde + NADH + H+ (R05233, EC 1.1.1.1). Catalysed by alcohol dehydrogenase, propanol-preferring: LXB15_02545.
* cis-3-Chloro-2-propene-1-ol => cis-3-Chloroallyl aldehyde. cis-3-Chloro-2-propene-1-ol + NAD+ <=> cis-3-Chloroallyl aldehyde + NADH + H+ (R05234, EC 1.1.1.1). Catalysed by alcohol dehydrogenase, propanol-preferring: LXB15_02545.
